Organism: Micavibrio aeruginosavorus ARL-13. Proteins placed by automatic annotation (unreviewed entries).

Member: glucosamine-1-phosphate N-acetyltransferase (EC 2.3.1.157); UDP-N-acetylglucosamine diphosphorylase (EC 2.7.7.23). Genes: glmU (MICA_2396, G2KMK5)
  alpha-D-glucosamine 1-phosphate + acetyl-CoA = N-acetyl-alpha-D-glucosamine 1-phosphate + CoA + H(+) [RHEA:13725]
  N-acetyl-alpha-D-glucosamine 1-phosphate + UTP + H(+) = UDP-N-acetyl-alpha-D-glucosamine + diphosphate [RHEA:13509]
Member: UDP-3-O-(3-hydroxymyristoyl)glucosamine N-acyltransferase (EC 2.3.1.191). Genes: lpxD (MICA_1329, G2KSQ1)
  a UDP-3-O-[(3R)-3-hydroxyacyl]-alpha-D-glucosamine + a (3R)-hydroxyacyl-[ACP] = a UDP-2-N,3-O-bis[(3R)-3-hydroxyacyl]-alpha-D-glucosamine + holo-[ACP] + H(+) [RHEA:53836]
Member: lipid-A-disaccharide synthase (EC 2.4.1.182). Genes: lpxB (MICA_1325, G2KSP7)
  a lipid X + a UDP-2-N,3-O-bis[(3R)-3-hydroxyacyl]-alpha-D-glucosamine = a lipid A disaccharide + UDP + H(+) [RHEA:67828]

Pathway: LPS lipid A biosynthesis (bacterial outer membrane biogenesis) in Micavibrio aeruginosavorus ARL-13.
